Organism: Anthoceros agrestis
Source: MapMan bin assignment (PLAZA 5.0)

Genes assigned to this bin (2):
- AagrBONN_evm.TU.Sc2ySwM_228.1544
- AagrBONN_evm.TU.Sc2ySwM_344.3491

MapMan bin: Vesicle trafficking > post-Golgi trafficking > clathrin coated vesicle (CCV) machinery > AP-1 trans-Golgi network cargo adaptor complex > large subunit gamma (AP1G)
Identifier: 22.3.1.2.1
Parent bin: Vesicle trafficking > post-Golgi trafficking > clathrin coated vesicle (CCV) machinery > AP-1 trans-Golgi network cargo adaptor complex
